Organism: Utricularia gibba
Source: MapMan bin assignment (PLAZA 5.0)

Genes assigned to this bin (2):
- unitig_52.g16837
- unitig_62.g23937

MapMan bin: Photosynthesis > calvin cycle > sedoheptulose-1,7-bisphosphatase
Identifier: 1.2.8
Parent bin: Photosynthesis > calvin cycle
